Organism: Trifolium pratense
Source: MapMan bin assignment (PLAZA 5.0)

Genes assigned to this bin (1):
- TPR.G9532

MapMan bin: Cell cycle organisation > mitosis and meiosis > meiotic recombination > DNA strand exchange > RAD51c-XRCC3 accessory DSB repair heterodimer > component XRCC3
Identifier: 13.3.5.4.3.2
Parent bin: Cell cycle organisation > mitosis and meiosis > meiotic recombination > DNA strand exchange > RAD51c-XRCC3 accessory DSB repair heterodimer
